External stimuli response > light > UV-A/blue light > phototropin-mediated photoperception > phototropin signalling factor (PKS)
Hordeum vulgare, MapMan bin assignment (PLAZA 5.0)

Identifier: 26.1.2.2.3
Parent bin: External stimuli response > light > UV-A/blue light > phototropin-mediated photoperception

Genes assigned to this bin (3):
- Horvu_MOREX_1H01G303300
- Horvu_MOREX_4H01G441700
- Horvu_MOREX_4H01G464500
